Methylglyoxal Metabolism in Alicycliphilus denitrificans K601
Subsystem of EMBL GEMs Alicycliphilus denitrificans K601, a genome-scale metabolic model of Alicycliphilus denitrificans K601. It holds 4 reactions and 5 genes.
The model file names no subsystems; reactions are grouped by the subsystem or pathway that their identifiers have in BiGG, VMH, KEGG or MetaCyc, so a group may be only a fragment of its pathway.

- Dihydroxyacetone phosphate => Methylglyoxal + Phosphate in the cytosol. Methylglyoxal synthase (EC 4.2.3.3), encoded by WP_013520015.1 (can also be spontaneous).
- H+ + Methylglyoxal + Nicotinamide adenine dinucleotide phosphate - reduced => Acetol + Nicotinamide adenine dinucleotide phosphate in the cytosol. Aldose reductase (methylglyoxal) (EC 1.1.1.-), encoded by WP_013721634.1 or WP_013722725.1.
- Reduced glutathione + Methylglyoxal => (R)-S-Lactoylglutathione in the cytosol. Lactoylglutathione lyase (EC 4.4.1.5), encoded by WP_013722436.1.
- H2O + (R)-S-Lactoylglutathione => Reduced glutathione + H+ + D-Lactate in the cytosol. Hydroxyacylglutathione hydrolase (EC 3.1.2.6), encoded by WP_013518586.1.

Genes: WP_013721634.1, WP_013722725.1, WP_013518586.1, WP_013722436.1, WP_013520015.1